One subsystem of Frankia sp. Ccl3 SEED model (ModelSEED/ProjectNotebooks), a genome-scale metabolic model of Frankia sp.: 5 reactions and 4 genes.

1. ATP:L-glutamate 5-phosphotransferase, EC 2.7.2.11
   ATP + L-Glutamate + H+ <-> ADP + L-Glutamyl 5-phosphate  (cytosol)
   Genes: peg.1206

2. L-Glutamate-5-semialdehyde:NADP+ 5-oxidoreductase (phosphorylationg), EC 1.2.1.41
   NADPH + L-Glutamyl 5-phosphate -> NADP + Phosphate + L-Glutamate5-semialdehyde  (cytosol)
   Genes: peg.1210

3. L-Proline:NAD+ 5-oxidoreductase, EC 1.5.1.2
   NAD + L-Proline <-> NADH + H+ + 1-Pyrroline-5-carboxylate  (cytosol)
   Genes: peg.467

4. L-Proline:NADP+ 5-oxidoreductase, EC 1.5.1.2
   NADP + L-Proline <-> NADPH + H+ + 1-Pyrroline-5-carboxylate  (cytosol)
   Genes: peg.467

5. L-Glutamate:NADP+ oxidoreductase (deaminating), EC 1.4.1.3
   H2O + NADP + L-Glutamate <-> NADPH + NH3 + 2-Oxoglutarate + H+  (cytosol)
   Genes: peg.4341

Subsystem: Proline Synthesis